A KEGG organism pathway
Organism: Corvus cornix (hooded crow) (Eukaryotes > Animals > Birds > Passeriformes)
Genes are placed on KEGG's reference pathway by orthology. The organism may not use every step.

## Interactions and regulation (reference wiring, genes placed by orthology)
* Key: -> activation, -| inhibition, => induced expression, =| repressed expression, --- binding, -+- dissociation, ..> indirect effect, -/- lost interaction, ... state change.
* CD86/104689398 [CD80] -> CD28 (binding/association)
* TNFSF13B -> TNFRSF13B; TNFRSF17; TNFRSF13C (binding/association)
* MADCAM1 --- ITGA4
* CXCL12 --- CXCR4
* CCL28 --- CCR10
* CD40LG -> CD40 (binding/association)
* ICOSLG -> ICOS (binding/association)

## Genes
* 104689398: T-lymphocyte activation antigen CD80 [K05412]
* CD86 (104687108): T-lymphocyte activation antigen CD86 [K05413]
* 120412174: LOW QUALITY PROTEIN: class II histocompatibility antigen, B-L beta chain-like [K06752]
* CD28 (104693812): T-cell-specific surface glycoprotein CD28 [K06470]
* IL6 (104689316): LOW QUALITY PROTEIN: interleukin-6 [K05405]
* IL10 (104692511): interleukin-10 [K05443]
* TNFSF13B (104686003): tumor necrosis factor ligand superfamily member 13B isoform X1 [K05476]
* TNFRSF13B (104684785): tumor necrosis factor receptor superfamily member 13B isoform X1 [K05150]
* TNFRSF17 (104684724): tumor necrosis factor receptor superfamily member 17 [K05153]
* TNFRSF13C (104696540): tumor necrosis factor receptor superfamily member 13C-like isoform X1 [K05151]
* 104690263: single-stranded DNA cytosine deaminase [K10989; EC 3.5.4.38]
* CD40 (104687864): tumor necrosis factor receptor superfamily member 5 isoform X1 [K03160]
* CD40LG (104691326): CD40 ligand [K03161]
* ICOS (104693810): inducible T-cell costimulator-like [K06713]
* ICOSLG (104686358): ICOS ligand isoform X1 [K06710]
* CCR9 (104689279): C-C chemokine receptor type 9 [K04184]
* ITGA4 (104694156): integrin alpha-4 [K06483]
* CXCL12 (104697928): stromal cell-derived factor 1 isoform X1 [K10031]
* CXCR4 (104694218): C-X-C chemokine receptor type 4 [K04189]
* CCL28 (104686643): C-C motif chemokine 28 [K05513]
* CCR10 (109146395): C-C chemokine receptor type 10 [K04185]
* MADCAM1 (104697043): mucosal addressin cell adhesion molecule 1 [K06779]
* MAP3K14 (104698524): mitogen-activated protein kinase kinase kinase 14 isoform X1 [K04466; EC 2.7.11.25]
* IL15 (104697269): interleukin-15 isoform X2 [K05433]
* PIGR (104692335): polymeric immunoglobulin receptor [K13073]
* 104692532: uncharacterized protein LOC104692532 [K13073]
* 104692510: polymeric immunoglobulin receptor-like isoform X1 [K13073]

Name of this pathway: Intestinal immune network for IgA production - Corvus cornix (hooded crow)
KEGG pathway ccw04672
Class: Organismal Systems > Immune system

The intestine is the largest lymphoid tissue in the body. One striking feature of intestinal immunity is its ability to generate great amounts of noninflammatory immunoglobulin A (IgA) antibodies that serve as the first line of defense against microorganisms. The basic map of IgA production includes induction of mucosal B cells in the Peyer's patches, circulation through the bloodstream and homing to intestinal mucosa of IgA-commited plasma cells, and local antibody production for export across the intestinal membranes. Multiple cytokines, including TGF-{beta}, IL-10, IL-4, IL-5, and IL-6, are required to promote IgA class switching and terminal differentiation process of the B cells. Secreted IgA promotes immune exclusion by entrapping dietary antigens and microorganisms in the mucus and functions for neutralization of toxins and pathogenic microbes.
